Steroid hormone biosynthesis in unclassified Phascolarctobacterium (metagenomic species pangenome msp_1391)
Subsystem of Gut microbiome atlas model msp_1391, a genome-scale metabolic model of unclassified Phascolarctobacterium (metagenomic species pangenome msp_1391). It holds 4 reactions.
The model file names no subsystems; reactions are grouped by the subsystem or pathway that their identifiers have in BiGG, VMH, KEGG or MetaCyc, so a group may be only a fragment of its pathway.

1. Cortolone:NAD+ oxidoreductase, EC 1.1.1.53
   NADH + H+ + Urocortisone => NAD + Cortolone  (cytosol)

2. Cortol:NAD+ oxidoreductase, EC 1.1.1.53
   NADH + H+ + Urocortisol => NAD + Cortol  (cytosol)

3. 3alpha,20alpha,21-Trihydroxy-5beta-pregnane-11-one:NAD+, EC 1.1.1.53
   NADH + H+ + 5beta-Pregnane-3alpha,21-diol-11,20-dione => NAD + 3alpha,20alpha,21-Trihydroxy-5beta-pregnane-11-one  (cytosol)

4. Pregnanediol:NAD+ oxidoreductase, EC 1.1.1.53
   NADH + H+ + 3alpha-Hydroxy-5beta-pregnane-20-one => NAD + Diol  (cytosol)